EMBL GEMs Marinomonas posidonica IVIA Po 181: Cell Envelope Biosynthesis
Organism: Marinomonas posidonica IVIA Po 181
116 reactions and 48 genes.
The model file names no subsystems; reactions are grouped by the subsystem or pathway that their identifiers have in BiGG, VMH, KEGG or MetaCyc, so a group may be only a fragment of its pathway.

- Acetoacetyl-ACP + H+ + NADPH <=> (3R)-3-Hydroxyacyl-[acyl-carrier protein] + NADP+ in the cytosol. 3-oxoacyl-[acyl-carrier-protein] reductase (n-C4:0) (EC 1.1.1.100), encoded by WP_013794620.1 or WP_013795003.1 or WP_013796368.1 or WP_013797654.1.
- (3R)-3-Hydroxyacyl-[acyl-carrier protein] => But-2-enoyl-[acyl-carrier protein] + H2O in the cytosol. 3-hydroxyacyl-[acyl-carrier-protein] dehydratase (n-C4:0) (EC 4.2.1.58), encoded by WP_013797122.1 or WP_013797797.1.
- But-2-enoyl-[acyl-carrier protein] + H+ + NADH => Butyryl-ACP (n-C4:0ACP) + NAD+ in the cytosol. Enoyl-[acyl-carrier-protein] reductase (NADH) (n-C4:0) (EC 2.3.1.-), no gene assigned.
- Butyryl-ACP (n-C4:0ACP) + H+ + Malonyl-[acyl-carrier protein] => 3-Oxohexanoyl-[acyl-carrier protein] + Acyl carrier protein + CO2 in the cytosol. 3-oxoacyl-[acyl-carrier-protein] synthase (n-C6:0) (EC 2.3.1.86), encoded by WP_013794567.1 or WP_013795085.1 or WP_013796343.1 or WP_013796366.1 or WP_013797798.1.
- 3-Oxohexanoyl-[acyl-carrier protein] + H+ + NADPH <=> (R)-3-Hydroxyhexanoyl-[acyl-carrier protein] + NADP+ in the cytosol. 3-oxoacyl-[acyl-carrier-protein] reductase (n-C6:0) (EC 2.3.1.86), encoded by WP_013794620.1 or WP_013795003.1 or WP_013796368.1 or WP_013797654.1.
- (R)-3-Hydroxyhexanoyl-[acyl-carrier protein] => H2O + Trans-Hex-2-enoyl-[acyl-carrier protein] in the cytosol. 3-hydroxyacyl-[acyl-carrier-protein] dehydratase (n-C6:0) (EC 4.2.1.59), encoded by WP_013797122.1 or WP_013797797.1.
- H+ + NADH + Trans-Hex-2-enoyl-[acyl-carrier protein] => Hexanoyl-ACP (n-C6:0ACP) + NAD+ in the cytosol. Enoyl-[acyl-carrier-protein] reductase (NADH) (n-C6:0) (EC 2.3.1.-), no gene assigned.
- H+ + Hexanoyl-ACP (n-C6:0ACP) + Malonyl-[acyl-carrier protein] => 3-Oxooctanoyl-[acyl-carrier protein] + Acyl carrier protein + CO2 in the cytosol. 3-oxoacyl-[acyl-carrier-protein] synthase (n-C8:0) (EC 2.3.1.86), encoded by WP_013794567.1 or WP_013795085.1 or WP_013796343.1 or WP_013796366.1 or WP_013797798.1.
- 3-Oxooctanoyl-[acyl-carrier protein] + H+ + NADPH <=> (R)-3-Hydroxyoctanoyl-[acyl-carrier protein] + NADP+ in the cytosol. 3-oxoacyl-[acyl-carrier-protein] reductase (n-C8:0) (EC 2.3.1.86), encoded by WP_013794620.1 or WP_013795003.1 or WP_013796368.1 or WP_013797654.1.
- (R)-3-Hydroxyoctanoyl-[acyl-carrier protein] => H2O + Trans-Oct-2-enoyl-[acyl-carrier protein] in the cytosol. 3-hydroxyacyl-[acyl-carrier-protein] dehydratase (n-C8:0) (EC 4.2.1.59), encoded by WP_013797122.1 or WP_013797797.1.
- H+ + NADH + Trans-Oct-2-enoyl-[acyl-carrier protein] => NAD+ + Octanoyl-ACP (n-C8:0ACP) in the cytosol. Enoyl-[acyl-carrier-protein] reductase (NADH) (n-C8:0) (EC 2.3.1.-), no gene assigned.
- H+ + Malonyl-[acyl-carrier protein] + Octanoyl-ACP (n-C8:0ACP) => 3-Oxodecanoyl-[acyl-carrier protein] + Acyl carrier protein + CO2 in the cytosol. 3-oxoacyl-[acyl-carrier-protein] synthase (n-C10:0) (EC 2.3.1.86), encoded by WP_013794567.1 or WP_013795085.1 or WP_013796343.1 or WP_013796366.1 or WP_013797798.1.
- 3-Oxodecanoyl-[acyl-carrier protein] + H+ + NADPH <=> (R)-3-Hydroxydecanoyl-[acyl-carrier protein] + NADP+ in the cytosol. 3-oxoacyl-[acyl-carrier-protein] reductase (n-C10:0) (EC 2.3.1.86), encoded by WP_013794620.1 or WP_013795003.1 or WP_013796368.1 or WP_013797654.1.
- (R)-3-Hydroxydecanoyl-[acyl-carrier protein] => H2O + Trans-Dec-2-enoyl-[acyl-carrier protein] in the cytosol. 3-hydroxyacyl-[acyl-carrier-protein] dehydratase (n-C10:0) (EC 4.2.1.59), encoded by WP_013797122.1 or WP_013797797.1.
- Trans-Dec-2-enoyl-[acyl-carrier protein] <=> Cis-dec-3-enoyl-[acyl-carrier protein] (n-C10:1) in the cytosol. Trans-2-decenoyl-ACP isomerase, encoded by WP_013797797.1.
- Cis-dec-3-enoyl-[acyl-carrier protein] (n-C10:1) + H+ + Malonyl-[acyl-carrier protein] => 3-oxo-cis-dodec-5-enoyl-[acyl-carrier protein] + Acyl carrier protein + CO2 in the cytosol. 3-oxoacyl-[acyl-carrier-protein] synthase (n-C12:1) (EC 2.3.1.41), encoded by WP_013794567.1 or WP_013795085.1 or WP_013796343.1 or WP_013797798.1.
- 3-oxo-cis-dodec-5-enoyl-[acyl-carrier protein] + H+ + NADPH => (R)-3-hydroxy-cis-dodec-5-enoyl-[acyl-carrier protein] + NADP+ in the cytosol. 3-oxoacyl-[acyl-carrier-protein] reductase (n-C12:1) (EC 1.1.1.100), encoded by WP_013794620.1 or WP_013795003.1 or WP_013796368.1 or WP_013797654.1.
- (R)-3-hydroxy-cis-dodec-5-enoyl-[acyl-carrier protein] => H2O + Trans-3-cis-5-dodecenoyl-[acyl-carrier protein] in the cytosol. 3-hydroxyacyl-[acyl-carrier-protein] dehydratase (n-C12:1) (EC 4.2.1.61), encoded by WP_013797122.1 or WP_013797797.1.
- H+ + NADH + Trans-3-cis-5-dodecenoyl-[acyl-carrier protein] => Cis-dodec-5-enoyl-[acyl-carrier protein] (n-C12:1) + NAD+ in the cytosol. Enoyl-[acyl-carrier-protein] reductase (NADH) (n-C12:1) (EC 1.3.1.9), no gene assigned.
- Cis-dodec-5-enoyl-[acyl-carrier protein] (n-C12:1) + H+ + Malonyl-[acyl-carrier protein] => 3-oxo-cis-myristol-7-eoyl-[acyl-carrier protein] + Acyl carrier protein + CO2 in the cytosol. 3-oxoacyl-[acyl-carrier-protein] synthase (n-C14:1) (EC 2.3.1.41), encoded by WP_013794567.1 or WP_013795085.1 or WP_013796343.1 or WP_013797798.1.
- 3-oxo-cis-myristol-7-eoyl-[acyl-carrier protein] + H+ + NADPH => (R)-3-hydroxy-cis-myristol-7-eoyl-[acyl-carrier protein] + NADP+ in the cytosol. 3-oxoacyl-[acyl-carrier-protein] reductase (n-C14:1) (EC 1.1.1.100), encoded by WP_013794620.1 or WP_013795003.1 or WP_013796368.1 or WP_013797654.1.
- (R)-3-hydroxy-cis-myristol-7-eoyl-[acyl-carrier protein] => H2O + Trans-3-cis-7-myristoleoyl-[acyl-carrier protein] in the cytosol. 3-hydroxyacyl-[acyl-carrier-protein] dehydratase (n-C14:1) (EC 4.2.1.61), encoded by WP_013797122.1 or WP_013797797.1.
- H+ + NADH + Trans-3-cis-7-myristoleoyl-[acyl-carrier protein] => NAD+ + Cis-tetradec-7-enoyl-[acyl-carrier protein] (n-C14:1) in the cytosol. Enoyl-[acyl-carrier-protein] reductase (NADH) (n-C14:1) (EC 1.3.1.9), no gene assigned.
- H+ + Malonyl-[acyl-carrier protein] + Cis-tetradec-7-enoyl-[acyl-carrier protein] (n-C14:1) => 3-oxo-cis-palm-9-eoyl-[acyl-carrier protein] + Acyl carrier protein + CO2 in the cytosol. 3-oxoacyl-[acyl-carrier-protein] synthase (n-C16:1) (EC 2.3.1.41), encoded by WP_013794567.1 or WP_013795085.1 or WP_013796343.1 or WP_013797798.1.
- 3-oxo-cis-palm-9-eoyl-[acyl-carrier protein] + H+ + NADPH => (R)-3-hydroxy-cis-palm-9-eoyl-[acyl-carrier protein] + NADP+ in the cytosol. 3-oxoacyl-[acyl-carrier-protein] reductase (n-C16:1) (EC 1.1.1.100), encoded by WP_013794620.1 or WP_013795003.1 or WP_013796368.1 or WP_013797654.1.
- (R)-3-hydroxy-cis-palm-9-eoyl-[acyl-carrier protein] => H2O + Trans-3-cis-9-palmitoleoyl-[acyl-carrier protein] in the cytosol. 3-hydroxyacyl-[acyl-carrier-protein] dehydratase (n-C16:1) (EC 4.2.1.61), encoded by WP_013797122.1 or WP_013797797.1.
- H+ + NADH + Trans-3-cis-9-palmitoleoyl-[acyl-carrier protein] => Cis-hexadec-9-enoyl-[acyl-carrier protein] (n-C16:1) + NAD+ in the cytosol. Enoyl-[acyl-carrier-protein] reductase (NADH) (n-C16:1) (EC 1.3.1.9), no gene assigned.
- H+ + Cis-hexadec-9-enoyl-[acyl-carrier protein] (n-C16:1) + Malonyl-[acyl-carrier protein] => 3-oxo-cis-vacc-11-enoyl-[acyl-carrier protein] + Acyl carrier protein + CO2 in the cytosol. 3-oxoacyl-[acyl-carrier-protein] synthase (n-C18:1) (EC 2.3.1.179), encoded by WP_013794567.1 or WP_013795085.1 or WP_013796343.1 or WP_013796366.1 or WP_013797798.1.
- 3-oxo-cis-vacc-11-enoyl-[acyl-carrier protein] + H+ + NADPH => (R)-3-hydroxy-cis-vacc-11-enoyl-[acyl-carrier protein] + NADP+ in the cytosol. 3-oxoacyl-[acyl-carrier-protein] reductase (n-C18:1) (EC 1.1.1.100), encoded by WP_013794620.1 or WP_013795003.1 or WP_013796368.1 or WP_013797654.1.
- (R)-3-hydroxy-cis-vacc-11-enoyl-[acyl-carrier protein] => H2O + Trans-3-cis-11-vacceoyl-[acyl-carrier protein] in the cytosol. 3-hydroxyacyl-[acyl-carrier-protein] dehydratase (n-C18:1) (EC 4.2.1.61), encoded by WP_013797122.1 or WP_013797797.1.
- H+ + NADPH + Trans-3-cis-11-vacceoyl-[acyl-carrier protein] => NADP+ + Cis-octadec-11-enoyl-[acyl-carrier protein] (n-C18:1) in the cytosol. Enoyl-[acyl-carrier-protein] reductase (NADPH) (n-C18:1) (EC 1.3.1.10), no gene assigned.
- Acyl carrier protein + ATP + Tetradecenoate (n-C14:1) => AMP + Diphosphate + Cis-tetradec-7-enoyl-[acyl-carrier protein] (n-C14:1) in the cytosol. Acyl-[acyl-carrier-protein] synthetase  (n-C14:1) (EC 6.2.1.20), no gene assigned.
- H2O + Cis-tetradec-7-enoyl-[acyl-carrier protein] (n-C14:1) => Acyl carrier protein + H+ + Tetradecenoate (n-C14:1) in the cytosol. Fatty-acyl-ACP hydrolase (EC 3.1.2.14), encoded by WP_013796638.1.
- Acyl carrier protein + ATP + Hexadecanoate (n-C16:0) => AMP + Palmitoyl-ACP (n-C16:0ACP) + Diphosphate in the cytosol. Acyl-[acyl-carrier-protein] synthetase  (n-C16:0) (EC 6.2.1.20), no gene assigned.
- H+ + Malonyl-[acyl-carrier protein] + Palmitoyl-ACP (n-C16:0ACP) => 3-Oxooctadecanoyl-[acyl-carrier protein] + Acyl carrier protein + CO2 in the cytosol. 3-oxoacyl-[acyl-carrier-protein] synthase (n-C18:0) (EC 2.3.1.41), encoded by WP_013794567.1 or WP_013795085.1 or WP_013796343.1 or WP_013796366.1 or WP_013797798.1.
- 3-Oxooctadecanoyl-[acyl-carrier protein] + H+ + NADPH <=> (R)-3-Hydroxyoctadecanoyl-[acyl-carrier protein] + NADP+ in the cytosol. 3-oxoacyl-[acyl-carrier-protein] reductase (n-C18:0) (EC 1.1.1.100), encoded by WP_013794620.1 or WP_013795003.1 or WP_013796368.1 or WP_013797654.1.
- (R)-3-Hydroxyoctadecanoyl-[acyl-carrier protein] => H2O + Trans-octadec-2-enoyl-[acyl-carrier protein] in the cytosol. 3-hydroxyacyl-[acyl-carrier-protein] dehydratase (n-C18:0) (EC 4.2.1.61), encoded by WP_013797122.1 or WP_013797797.1.
- H+ + NADH + Trans-octadec-2-enoyl-[acyl-carrier protein] => NAD+ + Octadecanoyl-ACP (n-C18:0ACP) in the cytosol. Enoyl-[acyl-carrier-protein] reductase (NADH) (n-C18:0) (EC 1.3.1.9), no gene assigned.
- Acyl carrier protein + ATP + Hexadecenoate (n-C16:1) => AMP + Cis-hexadec-9-enoyl-[acyl-carrier protein] (n-C16:1) + Diphosphate in the cytosol. Acyl-[acyl-carrier-protein] synthetase  (n-C16:1), no gene assigned.
- H2O + Cis-hexadec-9-enoyl-[acyl-carrier protein] (n-C16:1) => Acyl carrier protein + H+ + Hexadecenoate (n-C16:1) in the cytosol. Fatty-acyl-ACP hydrolase (EC 3.1.2.14), encoded by WP_013796638.1.
- Acyl carrier protein + ATP + Octadecenoate (n-C18:1) => AMP + Cis-octadec-11-enoyl-[acyl-carrier protein] (n-C18:1) + Diphosphate in the cytosol. Acyl-[acyl-carrier-protein] synthetase  (n-C18:1), no gene assigned.
- Acyl carrier protein + ATP + Octadecanoate (n-C18:0) => AMP + Octadecanoyl-ACP (n-C18:0ACP) + Diphosphate in the cytosol. Acyl-[acyl-carrier-protein] synthetase  (n-C18:0) (EC 6.2.1.20), no gene assigned.
- Acyl carrier protein + ATP + Dodecanoate (n-C12:0) => AMP + Dodecanoyl-ACP (n-C12:0ACP) + Diphosphate in the cytosol. Acyl-[acyl-carrier-protein] synthetase  (n-C12:0) (EC 6.2.1.), no gene assigned.
- Dodecanoyl-ACP (n-C12:0ACP) + H+ + Malonyl-[acyl-carrier protein] => 3-Oxotetradecanoyl-[acyl-carrier protein] + Acyl carrier protein + CO2 in the cytosol. 3-oxoacyl-[acyl-carrier-protein] synthase (n-C14:0) (EC 2.3.1.86), encoded by WP_013794567.1 or WP_013795085.1 or WP_013796343.1 or WP_013796366.1 or WP_013797798.1.
- 3-Oxotetradecanoyl-[acyl-carrier protein] + H+ + NADPH <=> (R)-3-Hydroxytetradecanoyl-[acyl-carrier protein] + NADP+ in the cytosol. 3-oxoacyl-[acyl-carrier-protein] reductase (n-C14:0) (EC 2.3.1.86), encoded by WP_013794620.1 or WP_013795003.1 or WP_013796368.1 or WP_013797654.1.
- (R)-3-Hydroxytetradecanoyl-[acyl-carrier protein] => H2O + Trans-Tetradec-2-enoyl-[acyl-carrier protein] in the cytosol. 3-hydroxyacyl-[acyl-carrier-protein] dehydratase (n-C14:0) (EC 4.2.1.59), encoded by WP_013797122.1 or WP_013797797.1.
- H+ + NADPH + Trans-Tetradec-2-enoyl-[acyl-carrier protein] => Myristoyl-ACP (n-C14:0ACP) + NADP+ in the cytosol. Enoyl-[acyl-carrier-protein] reductase (NADPH) (n-C14:0) (EC 2.3.1.86), no gene assigned.
- H+ + Malonyl-[acyl-carrier protein] + Myristoyl-ACP (n-C14:0ACP) => 3-Oxohexadecanoyl-[acyl-carrier protein] + Acyl carrier protein + CO2 in the cytosol. 3-oxoacyl-[acyl-carrier-protein] synthase (n-C16:0) (EC 2.3.1.86), encoded by WP_013794567.1 or WP_013795085.1 or WP_013796343.1 or WP_013796366.1 or WP_013797798.1.
- 3-Oxohexadecanoyl-[acyl-carrier protein] + H+ + NADPH <=> R-3-hydroxypalmitoyl-[acyl-carrier protein] + NADP+ in the cytosol. 3-oxoacyl-[acyl-carrier-protein] reductase (n-C16:0) (EC 2.3.1.86), encoded by WP_013794620.1 or WP_013795003.1 or WP_013796368.1 or WP_013797654.1.
- R-3-hydroxypalmitoyl-[acyl-carrier protein] => H2O + Trans-Hexadec-2-enoyl-[acyl-carrier protein] in the cytosol. 3-hydroxyacyl-[acyl-carrier-protein] dehydratase (n-C16:0) (EC 4.2.1.59), encoded by WP_013797122.1 or WP_013797797.1.
- H+ + NADH + Trans-Hexadec-2-enoyl-[acyl-carrier protein] => NAD+ + Palmitoyl-ACP (n-C16:0ACP) in the cytosol. Enoyl-[acyl-carrier-protein] reductase (NADH) (n-C16:0) (EC 1.3.1.9), no gene assigned.
- H2O + Palmitoyl-ACP (n-C16:0ACP) => Acyl carrier protein + H+ + Hexadecanoate (n-C16:0) in the cytosol. Fatty-acyl-ACP hydrolase (EC 3.1.2.14), encoded by WP_013796638.1.
- Acyl carrier protein + ATP + Decanoate (n-C10:0) => AMP + Decanoyl-ACP (n-C10:0ACP) + Diphosphate in the cytosol. Acyl-[acyl-carrier-protein] synthetase  (n-C10:0) (EC 6.2.1.20), no gene assigned.
- Decanoyl-ACP (n-C10:0ACP) + H+ + Malonyl-[acyl-carrier protein] => 3-Oxododecanoyl-[acyl-carrier protein] + Acyl carrier protein + CO2 in the cytosol. 3-oxoacyl-[acyl-carrier-protein] synthase (n-C12:0) (EC 2.3.1.86), encoded by WP_013794567.1 or WP_013795085.1 or WP_013796343.1 or WP_013796366.1 or WP_013797798.1.
- 3-Oxododecanoyl-[acyl-carrier protein] + H+ + NADPH <=> (R)-3-Hydroxydodecanoyl-[acyl-carrier protein] + NADP+ in the cytosol. 3-oxoacyl-[acyl-carrier-protein] reductase (n-C12:0) (EC 2.3.1.86), encoded by WP_013794620.1 or WP_013795003.1 or WP_013796368.1 or WP_013797654.1.
- (R)-3-Hydroxydodecanoyl-[acyl-carrier protein] => H2O + Trans-Dodec-2-enoyl-[acyl-carrier protein] in the cytosol. 3-hydroxyacyl-[acyl-carrier-protein] dehydratase (n-C12:0) (EC 4.2.1.59), encoded by WP_013797122.1 or WP_013797797.1.
- H+ + NADPH + Trans-Dodec-2-enoyl-[acyl-carrier protein] => Dodecanoyl-ACP (n-C12:0ACP) + NADP+ in the cytosol. Enoyl-[acyl-carrier-protein] reductase (NADPH) (n-C12:0) (EC 2.3.1.86), no gene assigned.
- Dodecanoyl-ACP (n-C12:0ACP) + H2O => Acyl carrier protein + Dodecanoate (n-C12:0) + H+ in the cytosol. Fatty-acyl-ACP hydrolase (EC 3.1.2.21), encoded by WP_013796638.1.
- Acyl carrier protein + ATP + Octanoate (n-C8:0) => AMP + Octanoyl-ACP (n-C8:0ACP) + Diphosphate in the cytosol. Acyl-[acyl-carrier-protein] synthetase  (n-C8:0) (EC 6.2.1.), no gene assigned.
- H2O + Octanoyl-ACP (n-C8:0ACP) => Acyl carrier protein + H+ + Octanoate (n-C8:0) in the cytosol. Fatty-acyl-ACP hydrolase (EC 3.1.2.21), encoded by WP_013796638.1.
- Decanoyl-ACP (n-C10:0ACP) + H2O => Acyl carrier protein + Decanoate (n-C10:0) + H+ in the cytosol. Fatty-acyl-ACP hydrolase (EC 3.1.2.21), encoded by WP_013796638.1.
- H2O + Myristoyl-ACP (n-C14:0ACP) => Acyl carrier protein + H+ + Tetradecanoate (n-C14:0) in the cytosol. Fatty-acyl-ACP hydrolase (EC 3.1.2.14), encoded by WP_013796638.1.
- 2 D-Alanine + ATP <=> ADP + D-Alanyl-D-alanine + H+ + Phosphate in the cytosol. D-alanine-D-alanine ligase (reversible) (EC 6.3.2.4), encoded by WP_013795976.1.
- D-Alanyl-D-alanine + ATP + UDP-N-acetylmuramoyl-L-alanyl-D-gamma-glutamyl-meso-2,6-diaminopimelate => ADP + H+ + Phosphate + UDP-N-acetylmuramoyl-L-alanyl-D-glutamyl-meso-2,6-diaminopimeloyl-D-alanyl-D-alanine in the cytosol. UDP-N-acetylmuramoyl-L-alanyl-D-glutamyl-meso-2,6-diaminopimeloyl-D-alanyl-D-alanine synthetase (EC 6.3.2.10), encoded by WP_013795970.1.
- Undecaprenyl phosphate + UDP-N-acetylmuramoyl-L-alanyl-D-glutamyl-meso-2,6-diaminopimeloyl-D-alanyl-D-alanine => Undecaprenyl-diphospho-N-acetylmuramoyl-L-alanyl-D-glutamyl-meso-2,6-diaminopimeloyl-D-alanyl-D-alanine + UMP in the cytosol. Phospho-N-acetylmuramoyl-pentapeptide-transferase (meso-2,6-diaminopimelate) (EC 2.7.8.13), encoded by WP_013795971.1.
- UDP-N-acetyl-D-glucosamine + Undecaprenyl-diphospho-N-acetylmuramoyl-L-alanyl-D-glutamyl-meso-2,6-diaminopimeloyl-D-alanyl-D-alanine => H+ + Undecaprenyl-diphospho-N-acetylmuramoyl-(N-acetylglucosamine)-L-ala-D-glu-meso-2,6-diaminopimeloyl-D-ala-D-ala + UDP in the cytosol. UDP-N-acetylglucosamine-N-acetylmuramyl-(pentapeptide)pyrophosphoryl-undecaprenol N-acetylglucosamine transferase (EC 2.4.1.227), encoded by WP_013795974.1.
- Ethanolamine => Acetaldehyde + Ammonium in the cytosol. Ethanolamine ammonia-lyase (EC 4.3.1.7), encoded by WP_013797577.1 and WP_013797578.1.
- H2O + Stearoyl-CoA (n-C18:0CoA) => CoA + H+ + Octadecanoate (n-C18:0) in the cytosol. Fatty-acid-CoA thioesterase (octadecanoate) (EC 3.1.2.2), encoded by WP_013797092.1.
- H2O + Octadecenoyl-CoA (n-C18:1CoA) => CoA + H+ + Octadecenoate (n-C18:1) in the cytosol. Fatty-acid-CoA thioesterase (octadecenoate), encoded by WP_013797092.1.
- ATP [cytosol] + CoA [cytosol] + Decanoate (n-C10:0) [periplasm] + H+ [periplasm] => AMP [cytosol] + Decanoyl-CoA (n-C10:0CoA) [cytosol] + H+ [cytosol] + Diphosphate [cytosol]. Fatty-acid-CoA ligase (decanoate transport via vectoral Co-A coupling), encoded by WP_013796710.1.
- Decanoyl-CoA (n-C10:0CoA) + H2O => CoA + Decanoate (n-C10:0) + H+ in the cytosol. Fatty-acid-CoA thioesterase (decanoate) (EC 3.1.2.2), encoded by WP_013797092.1.
- ATP [cytosol] + CoA [cytosol] + Dodecanoate (n-C12:0) [periplasm] + H+ [periplasm] => AMP [cytosol] + Dodecanoyl-CoA (n-C12:0CoA) [cytosol] + H+ [cytosol] + Diphosphate [cytosol]. Fatty-acid-CoA ligase (dodecanoate transport via vectoral Co-A coupling), encoded by WP_013796710.1.
- Dodecanoyl-CoA (n-C12:0CoA) + H2O => CoA + Dodecanoate (n-C12:0) + H+ in the cytosol. Fatty-acid-CoA thioesterase (dodecanoate) (EC 3.1.2.2), encoded by WP_013797092.1.
- ATP [cytosol] + CoA [cytosol] + H+ [periplasm] + Tetradecanoate (n-C14:0) [periplasm] => AMP [cytosol] + H+ [cytosol] + Diphosphate [cytosol] + Tetradecanoyl-CoA (n-C14:0CoA) [cytosol]. Fatty-acid-CoA ligase (tetradecanoate transport via vectoral Co-A coupling), encoded by WP_013796710.1.
- H2O + Tetradecanoyl-CoA (n-C14:0CoA) => CoA + H+ + Tetradecanoate (n-C14:0) in the cytosol. Fatty-acid-CoA thioesterase (tetradecanoate) (EC 3.1.2.2), encoded by WP_013797092.1 or WP_013797340.1.
- ATP [cytosol] + CoA [cytosol] + H+ [periplasm] + Tetradecenoate (n-C14:1) [periplasm] => AMP [cytosol] + H+ [cytosol] + Diphosphate [cytosol] + Tetradecenoyl-CoA (n-C14:1CoA) [cytosol]. Fatty-acid-CoA ligase (tetradecenoate transport via vectoral Co-A coupling), no gene assigned.
- H2O + Tetradecenoyl-CoA (n-C14:1CoA) => CoA + H+ + Tetradecenoate (n-C14:1) in the cytosol. Fatty-acid-CoA thioesterase (tetradecenoate), encoded by WP_013797092.1.
- ATP [cytosol] + CoA [cytosol] + H+ [periplasm] + Hexadecanoate (n-C16:0) [periplasm] => AMP [cytosol] + H+ [cytosol] + Palmitoyl-CoA (n-C16:0CoA) [cytosol] + Diphosphate [cytosol]. Fatty-acid-CoA ligase (hexadecanoate transport via vectoral Co-A coupling), encoded by WP_013796710.1.
- H2O + Palmitoyl-CoA (n-C16:0CoA) => CoA + H+ + Hexadecanoate (n-C16:0) in the cytosol. Fatty-acid-CoA thioesterase (hexadecanoate) (EC 3.1.2.22), encoded by WP_013797092.1 or WP_013797340.1.
- ATP [cytosol] + CoA [cytosol] + H+ [periplasm] + Hexadecenoate (n-C16:1) [periplasm] => AMP [cytosol] + H+ [cytosol] + Hexadecenoyl-CoA (n-C16:1CoA) [cytosol] + Diphosphate [cytosol]. Fatty-acid-CoA ligase (hexadecenoate transport via vectoral Co-A coupling), no gene assigned.
- H2O + Hexadecenoyl-CoA (n-C16:1CoA) => CoA + H+ + Hexadecenoate (n-C16:1) in the cytosol. Fatty-acid-CoA thioesterase (hexadecenoate), encoded by WP_013797092.1 or WP_013797340.1.
- ATP [cytosol] + CoA [cytosol] + H+ [periplasm] + Hexanoate (n-C6:0) [periplasm] => AMP [cytosol] + H+ [cytosol] + Hexanoyl-CoA (n-C6:0CoA) [cytosol] + Diphosphate [cytosol]. Fatty-acid-CoA ligase (hexanoate transport via vectoral Co-A coupling), encoded by WP_013796710.1.
- H2O + Hexanoyl-CoA (n-C6:0CoA) => CoA + H+ + Hexanoate (n-C6:0) in the cytosol. Fatty-acid-CoA thioesterase (hexanoate), encoded by WP_013797092.1.
- ATP [cytosol] + CoA [cytosol] + H+ [periplasm] + Octanoate (n-C8:0) [periplasm] => AMP [cytosol] + H+ [cytosol] + Octanoyl-CoA (n-C8:0CoA) [cytosol] + Diphosphate [cytosol]. Fatty-acid-CoA ligase (octanoate transport via vectoral Co-A coupling), encoded by WP_013796710.1.
- H2O + Octanoyl-CoA (n-C8:0CoA) => CoA + H+ + Octanoate (n-C8:0) in the cytosol. Fatty-acid-CoA thioesterase (octanoate), encoded by WP_013797092.1.
- Acetyl-CoA + D-Glucosamine 1-phosphate => N-Acetyl-D-glucosamine 1-phosphate + CoA + H+ in the cytosol. Glucosamine-1-phosphate N-acetyltransferase (EC 2.3.1.157), encoded by WP_013794982.1.
- N-Acetyl-D-glucosamine 1-phosphate + H+ + UTP => Diphosphate + UDP-N-acetyl-D-glucosamine in the cytosol. UDP-N-acetylglucosamine diphosphorylase (EC 2.7.7.23), encoded by WP_013794982.1.
- Phosphoenolpyruvate + UDP-N-acetyl-D-glucosamine => Phosphate + UDP-N-acetyl-3-O-(1-carboxyvinyl)-D-glucosamine in the cytosol. UDP-N-acetylglucosamine 1-carboxyvinyltransferase (EC 2.5.1.7), encoded by WP_013796482.1.
- H+ + NADPH + UDP-N-acetyl-3-O-(1-carboxyvinyl)-D-glucosamine => NADP+ + UDP-N-acetylmuramate in the cytosol. UDP-N-acetylenolpyruvoylglucosamine reductase (EC 1.3.1.98), encoded by WP_013796346.1.
- L-Alanine + ATP + UDP-N-acetylmuramate => ADP + H+ + Phosphate + UDP-N-acetylmuramoyl-L-alanine in the cytosol. UDP-N-acetylmuramoyl-L-alanine synthetase (EC 6.3.2.8), encoded by WP_013795975.1.
- ATP + D-Glutamate + UDP-N-acetylmuramoyl-L-alanine => ADP + H+ + Phosphate + UDP-N-acetylmuramoyl-L-alanyl-D-glutamate in the cytosol. UDP-N-acetylmuramoyl-L-alanyl-D-glutamate synthetase (EC 6.3.2.9), encoded by WP_013795972.1.
- Meso-2,6-Diaminoheptanedioate + ATP + UDP-N-acetylmuramoyl-L-alanyl-D-glutamate => ADP + H+ + Phosphate + UDP-N-acetylmuramoyl-L-alanyl-D-gamma-glutamyl-meso-2,6-diaminopimelate in the cytosol. UDP-N-acetylmuramoyl-L-alanyl-D-glutamyl-meso-2,6-diaminopimelate synthetase (EC 6.3.2.13), encoded by WP_013795969.1.
- CTP + D-Glucose 1-phosphate + H+ <=> Diphosphate + CDP-glucose in the cytosol. Alpha-D-glucose cytidylyltransferase (EC 2.7.7.33), encoded by WP_013795016.1.
- CDP-glucose => H2O + CDP-4-dehydro-6-deoxy-D-glucose in the cytosol. CDP glucose 4 6 dehydratase (EC 4.2.1.45), no gene assigned.
- H+ + NADH + CDP-4-dehydro-6-deoxy-D-glucose => H2O + NAD+ + CDP-4-dehydro-3-6-dideoxy-D-glucose in the cytosol. CDP 4 dehydro 6 deoxyglucose reductase, no gene assigned.
- H+ + NADH + CDP-4-dehydro-3-6-dideoxy-D-glucose => NAD+ + CDP-abequose in the cytosol. CDP abequose synthase, no gene assigned.
- CDP-abequose + Undecaprenyl diphosphate galactose-rhamnose-mannose => CDP + H+ + Undecaprenyl diphosphate galactose-rhamnose-mannose-abequose in the cytosol. Abequosyl transferase, no gene assigned.
- Acetyl-CoA + Undecaprenyl diphosphate galactose-rhamnose-mannose-abequose => CoA + Undecaprenyl diphosphate galactose-rhamnose-mannose-abequose-acetyl in the cytosol. O-antigen Acetyl-Transferase, no gene assigned.
- DTTP + D-Glucose 1-phosphate + H+ => DTDPglucose + Diphosphate in the cytosol. Glucose-1-phosphate thymidylyltransferase (EC 2.7.7.24), encoded by WP_013795042.1.
- DTDPglucose => DTDP-4-dehydro-6-deoxy-D-glucose + H2O in the cytosol. DTDPglucose 4,6-dehydratase (EC 4.2.1.46), encoded by WP_013795017.1 or WP_013795041.1 or WP_013797280.1.
- DTDP-4-dehydro-6-deoxy-D-glucose => DTDP-4-dehydro-6-deoxy-L-mannose in the cytosol. DTDP-4-dehydrorhamnose 3,5-epimerase (EC 5.1.3.13), encoded by WP_013795043.1.
- DTDP-4-dehydro-6-deoxy-L-mannose + H+ + NADPH => DTDP-L-rhamnose + NADP+ in the cytosol. DTDP-4-dehydrorhamnose reductase (EC 1.1.1.133), encoded by WP_013795044.1.
- DTDP-L-rhamnose + Undecaprenyl diphosphate galactose => DTDP + H+ + Undecaprenyl diphosphate galactose-rhamnose in the cytosol. Rhamnosyl transferase, no gene assigned.
- GDP-D-mannose + Undecaprenyl diphosphate galactose-rhamnose => GDP + H+ + Undecaprenyl diphosphate galactose-rhamnose-mannose in the cytosol. Mannosyl transferase, no gene assigned.
- D-Glucose 1-phosphate + H+ + UTP => Diphosphate + UDPglucose in the cytosol. UTP-glucose-1-phosphate uridylyltransferase (irreversible) (EC 2.7.7.9), encoded by WP_013795270.1.
- H2O + 2 NAD+ + UDPglucose => 3 H+ + 2 NADH + UDP-D-glucuronate in the cytosol. UDPglucose 6-dehydrogenase (EC 1.1.1.22), encoded by WP_013795302.1.
- D-Fructose 6-phosphate + L-Glutamine => D-Glucosamine 6-phosphate + L-Glutamate in the cytosol. Glutamine-fructose-6-phosphate transaminase (EC 2.6.1.16), encoded by WP_013794983.1 or WP_013797017.1.
- D-Glucosamine 1-phosphate <=> D-Glucosamine 6-phosphate in the cytosol. Phosphoglucosamine mutase (EC 5.4.2.10), encoded by WP_013796342.1 or WP_013797350.1.
- D-Glutamate <=> L-Glutamate in the cytosol. Glutamate racemase (EC 5.1.1.3), encoded by WP_013796345.1.
- GDP + H+ + D-Mannose 1-phosphate => GDP-D-mannose + Phosphate in the cytosol. Mannose-1-phosphate guanylyltransferase (GDP) (EC 2.7.7.22), encoded by WP_013795032.1.
- GDP-D-mannose + H2O => GDP + H+ + D-Mannose in the cytosol. GDP-mannose mannosyl hydrolase, encoded by WP_013795014.1.
- H2O + 1D-myo-Inositol 1-phosphate => Myo-Inositol + Phosphate in the cytosol. Myo-inositol 1-phosphatase (EC 3.1.3.25), encoded by WP_013795124.1 or WP_013795416.1 or WP_013795543.1.
- H2O + Undecaprenyl diphosphate => H+ + Phosphate + Undecaprenyl phosphate in the cytosol. Undecaprenyl-diphosphatase, encoded by WP_013797148.1.
- 2 H+ + Undecaprenyl phosphate + UDPgalactose => UMP + Undecaprenyl diphosphate galactose in the cytosol. Undecaprenol-phosphate galactosephosphotransferase, no gene assigned.
- Undecaprenyl phosphate + Uridine 5''-diphospho-{beta}-4-deoxy-4-amino-L-arabinose => Undecaprenyl phosphate-4-amino-4-deoxy-L-arabinose + UDP in the cytosol. Undecaprenyl phosphate 4-amino-4-deoxy L-arabinose synthase, encoded by WP_013796542.1.
- H2O + Undecaprenyl diphosphate => H+ + Phosphate + Undecaprenyl phosphate in the extracellular space. Undecaprenyl-diphosphatase (periplasm), encoded by WP_013797148.1.